IMP biosynthesis via de novo pathway in Oleispira antarctica RB-8

Class: Purine metabolism. Proteins placed by automatic annotation (unreviewed entries).

Sub-pathway: IMP from 5-formamido-1-(5-phospho-D-ribosyl)imidazole-4-carboxamide
Step 1 of 1: IMP cyclohydrolase (EC 3.5.4.10); phosphoribosylaminoimidazolecarboxamide formyltransferase (EC 2.1.2.3). Genes: purH (OLEAN_C06070, R4YNQ3)
  IMP + H2O = 5-formamido-1-(5-phospho-D-ribosyl)imidazole-4-carboxamide [RHEA:18445]
  (6R)-10-formyltetrahydrofolate + 5-amino-1-(5-phospho-beta-D-ribosyl)imidazole-4-carboxamide = 5-formamido-1-(5-phospho-D-ribosyl)imidazole-4-carboxamide + (6S)-5,6,7,8-tetrahydrofolate [RHEA:22192]

Sub-pathway: N(1)-(5-phospho-D-ribosyl)glycinamide from 5-phospho-alpha-D-ribose 1-diphosphate
Step 1 of 2: amidophosphoribosyltransferase (EC 2.4.2.14). Genes: purF (OLEAN_C18510, R4YMG8)
  5-phospho-beta-D-ribosylamine + L-glutamate + diphosphate = 5-phospho-alpha-D-ribose 1-diphosphate + L-glutamine + H2O [RHEA:14905]
Step 2 of 2: phosphoribosylamine--glycine ligase (EC 6.3.4.13). Genes: purD (OLEAN_C06060, R4YK86)
  5-phospho-beta-D-ribosylamine + glycine + ATP = N(1)-(5-phospho-beta-D-ribosyl)glycinamide + ADP + phosphate + H(+) [RHEA:17453]

Sub-pathway: N(2)-formyl-N(1)-(5-phospho-D-ribosyl)glycinamide from N(1)-(5-phospho-D-ribosyl)glycinamide (10-formyl THF route)
Step 1 of 1: phosphoribosylglycinamide formyltransferase 1 (EC 2.1.2.2). Genes: purN (OLEAN_C27550, R4YP83)
  N(1)-(5-phospho-beta-D-ribosyl)glycinamide + (6R)-10-formyltetrahydrofolate = N(2)-formyl-N(1)-(5-phospho-beta-D-ribosyl)glycinamide + (6S)-5,6,7,8-tetrahydrofolate + H(+) [RHEA:15053]

Sub-pathway: N(2)-formyl-N(1)-(5-phospho-D-ribosyl)glycinamide from N(1)-(5-phospho-D-ribosyl)glycinamide (formate route)
Step 1 of 1: phosphoribosylglycinamide formyltransferase 2 (EC 6.3.1.21). Genes: purT (OLEAN_C28460, R4YPP2)
  N(1)-(5-phospho-beta-D-ribosyl)glycinamide + formate + ATP = N(2)-formyl-N(1)-(5-phospho-beta-D-ribosyl)glycinamide + ADP + phosphate + H(+) [RHEA:24829]

Sub-pathway: 5-amino-1-(5-phospho-D-ribosyl)imidazole from N(2)-formyl-N(1)-(5-phospho-D-ribosyl)glycinamide
Step 1 of 2: phosphoribosylformylglycinamidine synthase (EC 6.3.5.3). Genes: purL (OLEAN_C23820, R4YT03)
  N(2)-formyl-N(1)-(5-phospho-beta-D-ribosyl)glycinamide + L-glutamine + ATP + H2O = 2-formamido-N(1)-(5-O-phospho-beta-D-ribosyl)acetamidine + L-glutamate + ADP + phosphate + H(+) [RHEA:17129]
Step 2 of 2: phosphoribosylformylglycinamidine cyclo-ligase (EC 6.3.3.1). Genes: purM (OLEAN_C27540, R4YPT4)
  2-formamido-N(1)-(5-O-phospho-beta-D-ribosyl)acetamidine + ATP = 5-amino-1-(5-phospho-beta-D-ribosyl)imidazole + ADP + phosphate + H(+) [RHEA:23032]

Sub-pathway: 5-amino-1-(5-phospho-D-ribosyl)imidazole-4-carboxylate from 5-amino-1-(5-phospho-D-ribosyl)imidazole (N5-CAIR route)
Step 1 of 2: 5-(carboxyamino)imidazole ribonucleotide synthase (EC 6.3.4.18). Genes: purK (OLEAN_C16530, R4YTI2)
  5-amino-1-(5-phospho-beta-D-ribosyl)imidazole + hydrogencarbonate + ATP = 5-carboxyamino-1-(5-phospho-D-ribosyl)imidazole + ADP + phosphate + 2 H(+) [RHEA:19317]
Step 2 of 2: 5-(carboxyamino)imidazole ribonucleotide mutase (EC 5.4.99.18). Genes: purE (OLEAN_C16540, R4YM89)
  5-carboxyamino-1-(5-phospho-D-ribosyl)imidazole + H(+) = 5-amino-1-(5-phospho-D-ribosyl)imidazole-4-carboxylate [RHEA:13193]

Sub-pathway: 5-amino-1-(5-phospho-D-ribosyl)imidazole-4-carboxamide from 5-amino-1-(5-phospho-D-ribosyl)imidazole-4-carboxylate
Step 1 of 2: phosphoribosylaminoimidazolesuccinocarboxamide synthase (EC 6.3.2.6). Genes: purC (OLEAN_C26890, R4YPM2)
  5-amino-1-(5-phospho-D-ribosyl)imidazole-4-carboxylate + L-aspartate + ATP = (2S)-2-[5-amino-1-(5-phospho-beta-D-ribosyl)imidazole-4-carboxamido]succinate + ADP + phosphate + 2 H(+) [RHEA:22628]
Step 2 of 2: adenylosuccinate lyase (EC 4.3.2.2). Genes: purB (OLEAN_C18580, R4YTS6)
  N(6)-(1,2-dicarboxyethyl)-AMP = fumarate + AMP [RHEA:16853]
  (2S)-2-[5-amino-1-(5-phospho-beta-D-ribosyl)imidazole-4-carboxamido]succinate = 5-amino-1-(5-phospho-beta-D-ribosyl)imidazole-4-carboxamide + fumarate [RHEA:23920]

Sub-pathway: formate from 10-formyl-5,6,7,8-tetrahydrofolate
Step 1 of 1: formyltetrahydrofolate deformylase (EC 3.5.1.10). Genes: purU (OLEAN_C05140, R4YKC2)
  (6R)-10-formyltetrahydrofolate + H2O = (6S)-5,6,7,8-tetrahydrofolate + formate + H(+) [RHEA:19833]
